Redox Metabolism in Nocardia puris NBRC 108233
Subsystem of EMBL GEMs Nocardia puris NBRC 108233, a genome-scale metabolic model of Nocardia puris NBRC 108233. It holds 7 reactions and 11 genes.
The model file names no subsystems; reactions are grouped by the subsystem or pathway that their identifiers have in BiGG, VMH, KEGG or MetaCyc, so a group may be only a fragment of its pathway.

1. BMNMSHS
   Mycothiol (reduced) + Bimane → 2 H+ + Bimane conjugated mycothiol (mtb)  (cytosol)

2. Cys-1D-myo-inositol 2-deoxy-D-glucopyranoside synthase
   ATP + L-Cysteine + 1D-myo-inositol 2-deoxy-D-glucopyranoside → AMP + 2 H+ + Diphosphate + Cys-1D-myo-inositol 2-deoxy-D-glucopyranoside  (cytosol)
   Genes: WP_067501338.1

3. CYTBD2
   2 H+ [cytosol] + Menaquinol 8 [cytosol] + 0.5 O2 [cytosol] → H2O [cytosol] + Menaquinone 8 [cytosol] + 2 H+ [extracellular space]
   Genes: WP_067504817.1 and WP_067504821.1 and WP_067504824.1 and WP_084537388.1

4. Peroxidase (multiple substrates), EC 1.11.1.7
   Hydrogen peroxide + Methanol → Formaldehyde + 2 H2O  (cytosol)
   Genes: WP_067501243.1

5. Aldehyde dehydrogenase  formaldehyde  NAD, EC 1.2.1.46
   Formaldehyde + H2O + Nicotinamide adenine dinucleotide → Formate + 2 H+ + Nicotinamide adenine dinucleotide - reduced  (cytosol)
   Genes: WP_067505859.1 or WP_067508569.1 or WP_067509084.1 or WP_084537835.1

6. FORMCOAL
   ATP + Coenzyme A + Formate → AMP + Formyl-CoA + Diphosphate  (cytosol)

7. Formyl coa hydrolase, EC 3.1.2.10
   Formyl-CoA + H2O → Coenzyme A + Formate + H+  (cytosol)
   Genes: WP_067504156.1

Genes: WP_067505859.1, WP_067508569.1, WP_067509084.1, WP_084537835.1, WP_067501338.1, WP_067504817.1, WP_067504821.1, WP_067504824.1, WP_084537388.1, WP_067504156.1, WP_067501243.1